Triacylglycerol degradation in Anabas testudineus

Class: Glycerolipid metabolism. Proteins placed by automatic annotation (unreviewed entries).

Member: triacylglycerol lipase (EC 3.1.1.3); hormone-sensitive lipase (EC 3.1.1.79). Genes: ENSATEG00000005377.3 (A0A3Q1HK26)
  a triacylglycerol + H2O = a diacylglycerol + a fatty acid + H(+) [RHEA:12044]
  1-(9Z-octadecenoyl)-glycerol + H2O = glycerol + (9Z)-octadecenoate + H(+) [RHEA:38487]
  1,2,3-tri-(9Z-octadecenoyl)-glycerol + H2O = di-(9Z)-octadecenoylglycerol + (9Z)-octadecenoate + H(+) [RHEA:38575]
  1,2-di-(9Z-octadecenoyl)-glycerol + (9Z)-octadecenoate + H(+) = 1,2,3-tri-(9Z-octadecenoyl)-glycerol + H2O [RHEA:38379]
  2-(9Z-octadecenoyl)-glycerol + H2O = glycerol + (9Z)-octadecenoate + H(+) [RHEA:38491]
  2-(5Z,8Z,11Z,14Z-eicosatetraenoyl)-glycerol + H2O = glycerol + (5Z,8Z,11Z,14Z)-eicosatetraenoate + H(+) [RHEA:26132]
  a diacylglycerol + H2O = a monoacylglycerol + a fatty acid + H(+) [RHEA:32731]
  1,2-di-(9Z-octadecenoyl)-glycerol + H2O = (9Z-octadecenoyl)-glycerol + (9Z)-octadecenoate + H(+) [RHEA:38455]
  1,2-di-(9Z-octadecenoyl)-sn-glycerol + H2O = (9Z-octadecenoyl)-glycerol + (9Z)-octadecenoate + H(+) [RHEA:39935]
  cholesteryl (9Z-octadecenoate) + H2O = cholesterol + (9Z)-octadecenoate + H(+) [RHEA:33875]
  2,3-di-(9Z)-octadecenoyl-sn-glycerol + H2O = 2-(9Z-octadecenoyl)-glycerol + (9Z)-octadecenoate + H(+) [RHEA:38383]
  1,2-di-(9Z-octadecenoyl)-glycerol + H2O = 2-(9Z-octadecenoyl)-glycerol + (9Z)-octadecenoate + H(+) [RHEA:38659]
  all-trans-retinyl hexadecanoate + H2O = all-trans-retinol + hexadecanoate + H(+) [RHEA:13933]
  1,3-di-(9Z-octadecenoyl)-glycerol + H2O = 1-(9Z-octadecenoyl)-glycerol + (9Z)-octadecenoate + H(+) [RHEA:39939]
  1-O-hexadecyl-2-acetyl-sn-glycerol + H2O = 1-O-hexadecyl-sn-glycerol + acetate + H(+) [RHEA:38563]
  a monoacylglycerol + H2O = glycerol + a fatty acid + H(+) [RHEA:15245]
Member: triacylglycerol lipase (EC 3.1.1.3); hormone-sensitive lipase (EC 3.1.1.79). Genes: ENSATEG00000018849.3 (A0A7N6A2H7)
  a triacylglycerol + H2O = a diacylglycerol + a fatty acid + H(+) [RHEA:12044]
  1-(9Z-octadecenoyl)-glycerol + H2O = glycerol + (9Z)-octadecenoate + H(+) [RHEA:38487]
  1,2,3-tri-(9Z-octadecenoyl)-glycerol + H2O = di-(9Z)-octadecenoylglycerol + (9Z)-octadecenoate + H(+) [RHEA:38575]
  1,2-di-(9Z-octadecenoyl)-glycerol + (9Z)-octadecenoate + H(+) = 1,2,3-tri-(9Z-octadecenoyl)-glycerol + H2O [RHEA:38379]
  2-(9Z-octadecenoyl)-glycerol + H2O = glycerol + (9Z)-octadecenoate + H(+) [RHEA:38491]
  2-(5Z,8Z,11Z,14Z-eicosatetraenoyl)-glycerol + H2O = glycerol + (5Z,8Z,11Z,14Z)-eicosatetraenoate + H(+) [RHEA:26132]
  cholesteryl (9Z-octadecenoate) + H2O = cholesterol + (9Z)-octadecenoate + H(+) [RHEA:33875]
  1-O-hexadecyl-2-acetyl-sn-glycerol + H2O = 1-O-hexadecyl-sn-glycerol + acetate + H(+) [RHEA:38563]
  1,3-di-(9Z-octadecenoyl)-glycerol + H2O = 1-(9Z-octadecenoyl)-glycerol + (9Z)-octadecenoate + H(+) [RHEA:39939]
  1,2-di-(9Z-octadecenoyl)-sn-glycerol + H2O = (9Z-octadecenoyl)-glycerol + (9Z)-octadecenoate + H(+) [RHEA:39935]
  2,3-di-(9Z)-octadecenoyl-sn-glycerol + H2O = 2-(9Z-octadecenoyl)-glycerol + (9Z)-octadecenoate + H(+) [RHEA:38383]
  1,2-di-(9Z-octadecenoyl)-glycerol + H2O = 2-(9Z-octadecenoyl)-glycerol + (9Z)-octadecenoate + H(+) [RHEA:38659]
  1,2-di-(9Z-octadecenoyl)-glycerol + H2O = (9Z-octadecenoyl)-glycerol + (9Z)-octadecenoate + H(+) [RHEA:38455]
  all-trans-retinyl hexadecanoate + H2O = all-trans-retinol + hexadecanoate + H(+) [RHEA:13933]
  a monoacylglycerol + H2O = glycerol + a fatty acid + H(+) [RHEA:15245]
  a diacylglycerol + H2O = a monoacylglycerol + a fatty acid + H(+) [RHEA:32731]
Member: triacylglycerol lipase (EC 3.1.1.3); hormone-sensitive lipase (EC 3.1.1.79). Genes: ENSATEG00000018849.3 (A0A3Q1J302)
  a triacylglycerol + H2O = a diacylglycerol + a fatty acid + H(+) [RHEA:12044]
  1-(9Z-octadecenoyl)-glycerol + H2O = glycerol + (9Z)-octadecenoate + H(+) [RHEA:38487]
  1,2,3-tri-(9Z-octadecenoyl)-glycerol + H2O = di-(9Z)-octadecenoylglycerol + (9Z)-octadecenoate + H(+) [RHEA:38575]
  1,2-di-(9Z-octadecenoyl)-glycerol + (9Z)-octadecenoate + H(+) = 1,2,3-tri-(9Z-octadecenoyl)-glycerol + H2O [RHEA:38379]
  2-(9Z-octadecenoyl)-glycerol + H2O = glycerol + (9Z)-octadecenoate + H(+) [RHEA:38491]
  2-(5Z,8Z,11Z,14Z-eicosatetraenoyl)-glycerol + H2O = glycerol + (5Z,8Z,11Z,14Z)-eicosatetraenoate + H(+) [RHEA:26132]
  1,2-di-(9Z-octadecenoyl)-sn-glycerol + H2O = (9Z-octadecenoyl)-glycerol + (9Z)-octadecenoate + H(+) [RHEA:39935]
  cholesteryl (9Z-octadecenoate) + H2O = cholesterol + (9Z)-octadecenoate + H(+) [RHEA:33875]
  all-trans-retinyl hexadecanoate + H2O = all-trans-retinol + hexadecanoate + H(+) [RHEA:13933]
  1,2-di-(9Z-octadecenoyl)-glycerol + H2O = (9Z-octadecenoyl)-glycerol + (9Z)-octadecenoate + H(+) [RHEA:38455]
  a diacylglycerol + H2O = a monoacylglycerol + a fatty acid + H(+) [RHEA:32731]
  1-O-hexadecyl-2-acetyl-sn-glycerol + H2O = 1-O-hexadecyl-sn-glycerol + acetate + H(+) [RHEA:38563]
  1,3-di-(9Z-octadecenoyl)-glycerol + H2O = 1-(9Z-octadecenoyl)-glycerol + (9Z)-octadecenoate + H(+) [RHEA:39939]
  a monoacylglycerol + H2O = glycerol + a fatty acid + H(+) [RHEA:15245]
  2,3-di-(9Z)-octadecenoyl-sn-glycerol + H2O = 2-(9Z-octadecenoyl)-glycerol + (9Z)-octadecenoate + H(+) [RHEA:38383]
  1,2-di-(9Z-octadecenoyl)-glycerol + H2O = 2-(9Z-octadecenoyl)-glycerol + (9Z)-octadecenoate + H(+) [RHEA:38659]
Member: triacylglycerol lipase (EC 3.1.1.3); hormone-sensitive lipase (EC 3.1.1.79). Genes: ENSATEG00000005377.3 (A0A7N6B2S8)
  a triacylglycerol + H2O = a diacylglycerol + a fatty acid + H(+) [RHEA:12044]
  1-(9Z-octadecenoyl)-glycerol + H2O = glycerol + (9Z)-octadecenoate + H(+) [RHEA:38487]
  1,2,3-tri-(9Z-octadecenoyl)-glycerol + H2O = di-(9Z)-octadecenoylglycerol + (9Z)-octadecenoate + H(+) [RHEA:38575]
  2-(9Z-octadecenoyl)-glycerol + H2O = glycerol + (9Z)-octadecenoate + H(+) [RHEA:38491]
  1,2-di-(9Z-octadecenoyl)-glycerol + (9Z)-octadecenoate + H(+) = 1,2,3-tri-(9Z-octadecenoyl)-glycerol + H2O [RHEA:38379]
  2-(5Z,8Z,11Z,14Z-eicosatetraenoyl)-glycerol + H2O = glycerol + (5Z,8Z,11Z,14Z)-eicosatetraenoate + H(+) [RHEA:26132]
  2,3-di-(9Z)-octadecenoyl-sn-glycerol + H2O = 2-(9Z-octadecenoyl)-glycerol + (9Z)-octadecenoate + H(+) [RHEA:38383]
  1,2-di-(9Z-octadecenoyl)-glycerol + H2O = 2-(9Z-octadecenoyl)-glycerol + (9Z)-octadecenoate + H(+) [RHEA:38659]
  1,3-di-(9Z-octadecenoyl)-glycerol + H2O = 1-(9Z-octadecenoyl)-glycerol + (9Z)-octadecenoate + H(+) [RHEA:39939]
  1-O-hexadecyl-2-acetyl-sn-glycerol + H2O = 1-O-hexadecyl-sn-glycerol + acetate + H(+) [RHEA:38563]
  cholesteryl (9Z-octadecenoate) + H2O = cholesterol + (9Z)-octadecenoate + H(+) [RHEA:33875]
  1,2-di-(9Z-octadecenoyl)-glycerol + H2O = (9Z-octadecenoyl)-glycerol + (9Z)-octadecenoate + H(+) [RHEA:38455]
  all-trans-retinyl hexadecanoate + H2O = all-trans-retinol + hexadecanoate + H(+) [RHEA:13933]
  a diacylglycerol + H2O = a monoacylglycerol + a fatty acid + H(+) [RHEA:32731]
  1,2-di-(9Z-octadecenoyl)-sn-glycerol + H2O = (9Z-octadecenoyl)-glycerol + (9Z)-octadecenoate + H(+) [RHEA:39935]
  a monoacylglycerol + H2O = glycerol + a fatty acid + H(+) [RHEA:15245]
